GDP-L-fucose biosynthesis via de novo pathway in Desulfofustis glycolicus DSM 9705

Class: Nucleotide-sugar biosynthesis. Proteins placed by automatic annotation (unreviewed entries).

Sub-pathway: GDP-L-fucose from GDP-alpha-D-mannose
Step 2 of 2: GDP-L-fucose synthase (EC 1.1.1.271). Genes: fcl (SAMN02745124_01899, A0A1M5VTE3)
  GDP-beta-L-fucose + NADP(+) = GDP-4-dehydro-alpha-D-rhamnose + NADPH + H(+) [RHEA:18885]
